Chromatin modifying enzymes

Organism: Plasmodium falciparum
Source: Reactome R-PFA-3247509

Inferred computationally, by protein orthology, from the curated human pathway; names of forms and residue numbers follow that pathway's proteins.

Evidence (PubMed): 3622934, 21332355, 23002134, 22140112, 22449188, 9305837, 17320507, 1921519, 18722564, 20197778, 24951798, 15687254, 6207931, 12408966

Parent pathway: Chromatin organization
Child pathways:
- HDMs demethylate histones
- HATs acetylate histones
- PKMTs methylate histone lysines
- RMTs methylate histone arginines

Genes (sub-pathways included) (11): PF3D7_0110700, PF3D7_0403900, PF3D7_0416400, PF3D7_0610400, PF3D7_0617800, PF3D7_1020600, PF3D7_1105000, PF3D7_1147300, PF3D7_1355300, PF3D7_1426200, Q8IL02